Organism: Actinocrispum wychmicini. Proteins placed by automatic annotation (unreviewed entries).

Sub-pathway: (R)-pantoate from 3-methyl-2-oxobutanoate
Step 1 of 2: 3-methyl-2-oxobutanoate hydroxymethyltransferase (EC 2.1.2.11). Genes: panB (EV192_105795, A0A4R2JG24)
  (6R)-5,10-methylene-5,6,7,8-tetrahydrofolate + 3-methyl-2-oxobutanoate + H2O = 2-dehydropantoate + (6S)-5,6,7,8-tetrahydrofolate [RHEA:11824]
Step 2 of 2: 2-dehydropantoate 2-reductase (EC 1.1.1.169). Genes: EV192_113202 (A0A4R2IY35)
  (R)-pantoate + NADP(+) = 2-dehydropantoate + NADPH + H(+) [RHEA:16233]

Sub-pathway: beta-alanine from L-aspartate
Step 1 of 1: aspartate 1-decarboxylase (EC 4.1.1.11). Genes: panD (EV192_10560, A0A4R2JLQ8), panD (EV192_102153, A0A4R2JXE5)
  L-aspartate + H(+) = beta-alanine + CO2 [RHEA:19497]

Sub-pathway: (R)-pantothenate from (R)-pantoate and beta-alanine
Step 1 of 1: pantoate--beta-alanine ligase (AMP-forming) (EC 6.3.2.1). Genes: panC (EV192_10559, A0A4R2JH50)
  (R)-pantoate + beta-alanine + ATP = (R)-pantothenate + AMP + diphosphate + H(+) [RHEA:10912]

Pathway: (R)-pantothenate biosynthesis (cofactor biosynthesis) in Actinocrispum wychmicini.
